Chloroalkane and chloroalkene degradation - Streptomyces okerensis
KEGG pathway soke00625
Organism: Streptomyces okerensis (Prokaryotes > Bacteria > Actinomycetota > Streptomyces)
Projected from a reference pathway through KEGG orthologs, so not all of it need apply to this organism.
Only part of this genome's gene assignments is listed here.
Class: Metabolism > Xenobiotics biodegradation and metabolism

[Reactions]
* Chloroacetaldehyde => Chloroacetic acid. Chloroacetaldehyde + NAD+ + H2O <=> Chloroacetic acid + NADH + H+ (R05286, EC 1.2.1.3). Catalysed by aldehyde dehydrogenase (NAD+): ACE1N8_07030, ACE1N8_19260.
* trans-3-Chloroallyl aldehyde => trans-3-Chloroacrylic acid. trans-3-Chloroallyl aldehyde + H2O <=> trans-3-Chloroacrylic acid + 2 H+ (R05237, EC 1.2.1.3). Catalysed by aldehyde dehydrogenase (NAD+): ACE1N8_07030, ACE1N8_19260.
* cis-3-Chloroallyl aldehyde => cis-3-Chloroacrylic acid. cis-3-Chloroallyl aldehyde + H2O <=> cis-3-Chloroacrylic acid + 2 H+ (R05238, EC 1.2.1.3). Catalysed by aldehyde dehydrogenase (NAD+): ACE1N8_07030, ACE1N8_19260.
